# Neomycin, kanamycin and gentamicin biosynthesis - Dermochelys coriacea (leatherback sea turtle)
KEGG pathway dcc00524
Organism: Dermochelys coriacea (leatherback sea turtle) (Eukaryotes > Animals > Reptiles > Testudines)
The steps and any description are KEGG's general ones. This genome's genes are matched to them by orthology.
Class: Metabolism > Biosynthesis of other secondary metabolites

Reactions
  D-Glucose => D-Glucose 6-phosphate. ATP + D-Glucose <=> ADP + D-Glucose 6-phosphate (R00299, EC 2.7.1.1, 2.7.1.2). Catalysed by hexokinase: 119848696, 119858292, HKDC1 (119858293), HK3 (119860045); glucokinase: GCK (119848667).
